Pathway: Biosynthesis of siderophore group nonribosomal peptides - Pseudomonas iranensis
KEGG pathway pie01053
Organism: Pseudomonas iranensis (Prokaryotes > Bacteria > other Gammaproteobacteria > Pseudomonas)
The steps and any description are KEGG's general ones. This genome's genes are matched to them by orthology.
Only part of this genome's gene assignments is listed here.
Class: Metabolism > Metabolism of terpenoids and polyketides

## Reactions
2,3-Dihydroxybenzoate => Enterochelin. 6 ATP + 3 2,3-Dihydroxybenzoate + 3 L-Serine <=> Enterochelin + 6 AMP + 6 Diphosphate (R07644, EC 6.3.2.14). Catalysed by enterobactin synthetase component D / holo-[acyl-carrier protein] synthase: HU724_021235.
